EMBL GEMs Glycomyces tenuis DSM 44171: Membrane Lipid Metabolism
Organism: Glycomyces tenuis DSM 44171
50 reactions and 17 genes.
The model file names no subsystems; reactions are grouped by the subsystem or pathway that their identifiers have in BiGG, VMH, KEGG or MetaCyc, so a group may be only a fragment of its pathway.

- Butanoyl-CoA + FAD ⇌ Crotonoyl-CoA + FADH2 in the cytosol. Acyl-CoA dehydrogenase (butanoyl-CoA) (EC 1.3.99.3), encoded by WP_026929858.1 or WP_026930022.1 or WP_026931555.1 or WP_026932234.1 or WP_026932235.1.
- (S)-3-Hydroxybutanoyl-CoA ⇌ Crotonoyl-CoA + H2O in the cytosol. 3-hydroxyacyl-CoA dehydratase (3-hydroxybutanoyl-CoA) (EC 4.2.1.55), encoded by WP_026931119.1 or WP_026932236.1 or WP_026932239.1 or WP_035696796.1.
- FAD + Hexanoyl-CoA (n-C6:0CoA) ⇌ FADH2 + Trans-Hex-2-enoyl-CoA in the cytosol. Acyl-CoA dehydrogenase (hexanoyl-CoA) (EC 1.3.99.3), encoded by WP_026929858.1 or WP_026930022.1 or WP_026931555.1 or WP_026932234.1 or WP_026932235.1.
- (S)-3-Hydroxyhexanoyl-CoA ⇌ H2O + Trans-Hex-2-enoyl-CoA in the cytosol. 3-hydroxyacyl-CoA dehydratase (3-hydroxyhexanoyl-CoA) (EC 4.2.1.74), encoded by WP_026931119.1 or WP_026932236.1 or WP_026932239.1 or WP_035696796.1.
- FAD + Octanoyl-CoA (n-C8:0CoA) ⇌ FADH2 + Trans-Oct-2-enoyl-CoA in the cytosol. Acyl-CoA dehydrogenase (octanoyl-CoA) (EC 1.3.99.3), encoded by WP_026929858.1 or WP_026930022.1 or WP_026931555.1 or WP_026932234.1 or WP_026932235.1.
- (S)-3-Hydroxyoctanoyl-CoA ⇌ H2O + Trans-Oct-2-enoyl-CoA in the cytosol. 3-hydroxyacyl-CoA dehydratase (3-hydroxyoctanoyl-CoA) (EC 4.2.1.74), encoded by WP_026931119.1 or WP_026932236.1 or WP_026932239.1 or WP_035696796.1.
- Dodecanoyl-CoA (n-C12:0CoA) + FAD → Trans-Dodec-2-enoyl-CoA + FADH2 in the cytosol. Acyl-CoA dehydrogenase (dodecanoyl-CoA) (EC 1.3.99.3), encoded by WP_026929858.1 or WP_026930022.1 or WP_026931555.1 or WP_026932234.1 or WP_026932235.1.
- (S)-3-Hydroxydodecanoyl-CoA ⇌ Trans-Dodec-2-enoyl-CoA + H2O in the cytosol. 3-hydroxyacyl-CoA dehydratase (3-hydroxydodecanoyl-CoA) (EC 4.2.1.74), encoded by WP_026931119.1 or WP_026932236.1 or WP_026932239.1 or WP_035696796.1.
- FAD + Tetradecanoyl-CoA (n-C14:0CoA) ⇌ FADH2 + Trans-Tetradec-2-enoyl-CoA in the cytosol. Acyl-CoA dehydrogenase (tetradecanoyl-CoA) (EC 1.3.99.3), encoded by WP_026929858.1 or WP_026930022.1 or WP_026931555.1 or WP_026932234.1 or WP_026932235.1.
- Tetradecenoyl-CoA (n-C14:1CoA) ⇌ Trans-Tetradec-2-enoyl-CoA in the cytosol. 3-cis-2-trans-enoyl-CoA isomerase (EC 5.3.3.8), encoded by WP_026932236.1 or WP_026932239.1 or WP_035696796.1.
- (S)-3-Hydroxytetradecanoyl-CoA ⇌ H2O + Trans-Tetradec-2-enoyl-CoA in the cytosol. 3-hydroxyacyl-CoA dehydratase (3-hydroxytetradecanoyl-CoA) (EC 4.2.1.74), encoded by WP_026931119.1 or WP_026932236.1 or WP_026932239.1 or WP_035696796.1.
- FAD + Stearoyl-CoA (n-C18:0CoA) ⇌ FADH2 + Trans-Octadec-2-enoyl-CoA in the cytosol. Acyl-CoA dehydrogenase (octadecanoyl-CoA), encoded by WP_026929858.1 or WP_026930022.1 or WP_026931555.1 or WP_026932234.1 or WP_026932235.1.
- Octadecenoyl-CoA (n-C18:1CoA) ⇌ Trans-Octadec-2-enoyl-CoA in the cytosol. 3-cis-2-trans-enoyl-CoA isomerase (EC 5.3.3.8), encoded by WP_026932236.1 or WP_026932239.1 or WP_035696796.1.
- (S)-3-Hydroxyoctadecanoyl-CoA ⇌ H2O + Trans-Octadec-2-enoyl-CoA in the cytosol. 3-hydroxyacyl-CoA dehydratase (3-hydroxyoctadecanoyl-CoA) (EC 4.2.1.134), encoded by WP_026931119.1 or WP_026932236.1 or WP_026932239.1 or WP_035696796.1.
- Hexadecenoyl-CoA (n-C16:1CoA) ⇌ Trans-Hexadec-2-enoyl-CoA in the cytosol. 3-cis-2-trans-enoyl-CoA isomerase (EC 5.3.3.8), encoded by WP_026932236.1 or WP_026932239.1 or WP_035696796.1.
- FAD + Palmitoyl-CoA (n-C16:0CoA) ⇌ FADH2 + Trans-Hexadec-2-enoyl-CoA in the cytosol. Acyl-CoA dehydrogenase (hexadecanoyl-CoA) (EC 1.3.99.3), encoded by WP_026929858.1 or WP_026930022.1 or WP_026931555.1 or WP_026932234.1 or WP_026932235.1.
- (S)-3-Hydroxyhexadecanoyl-CoA ⇌ H2O + Trans-Hexadec-2-enoyl-CoA in the cytosol. 3-hydroxyacyl-CoA dehydratase (3-hydroxyhexadecanoyl-CoA) (EC 4.2.1.74), encoded by WP_026931119.1 or WP_026932236.1 or WP_026932239.1 or WP_035696796.1.
- 2 Acetyl-CoA ⇌ Acetoacetyl-CoA + CoA in the cytosol. Acetyl-CoA C-acetyltransferase (EC 2.3.1.9), encoded by WP_026928959.1 or WP_026929784.1 or WP_026931489.1 or WP_026932240.1.
- Acetoacetyl-CoA + H+ + NADH ⇌ (S)-3-Hydroxybutanoyl-CoA + NAD+ in the cytosol. 3-hydroxyacyl-CoA dehydrogenase (acetoacetyl-CoA) (EC 1.1.1.35), encoded by WP_026930964.1 or WP_026931119.1.
- (S)-3-Hydroxybutanoyl-CoA + NAD+ → Acetoacetyl-CoA + H+ + NADH in the cytosol. 3-hydroxyacyl-CoA dehydrogenase (acetoacetyl-CoA) (EC 1.1.1.35), encoded by WP_026931119.1.
- Acetoacetyl-CoA + CoA → 2 Acetyl-CoA in the cytosol. 3-ketoacyl-CoA thiolase (EC 2.3.1.9), encoded by WP_026931489.1.
- Acetyl-CoA + Butanoyl-CoA ⇌ 3-Oxohexanoyl-CoA + CoA in the cytosol. Acetyl-CoA C-acyltransferase (butanoyl-CoA) (r) (EC 2.3.1.9), encoded by WP_026929784.1 or WP_026931489.1.
- 3-Oxohexanoyl-CoA + H+ + NADH ⇌ (S)-3-Hydroxyhexanoyl-CoA + NAD+ in the cytosol. 3-hydroxyacyl-CoA dehydrogenase (3-oxohexanoyl-CoA) (EC 1.1.1.35), encoded by WP_026930964.1 or WP_026931119.1.
- (S)-3-Hydroxyhexanoyl-CoA + NAD+ → 3-Oxohexanoyl-CoA + H+ + NADH in the cytosol. 3-hydroxyacyl-CoA dehydrogenase (3-oxohexanoyl-CoA) (EC 1.1.1.35), encoded by WP_026931119.1.
- Acetyl-CoA + Hexanoyl-CoA (n-C6:0CoA) ⇌ 3-Oxooctanoyl-CoA + CoA in the cytosol. Acetyl-CoA C-acyltransferase (hexanoyl-CoA) (r) (EC 2.3.1.9), encoded by WP_026929784.1 or WP_026931489.1.
- 3-Oxooctanoyl-CoA + H+ + NADH ⇌ (S)-3-Hydroxyoctanoyl-CoA + NAD+ in the cytosol. 3-hydroxyacyl-CoA dehydrogenase (3-oxooctanoyl-CoA) (EC 1.1.1.35), encoded by WP_026930964.1 or WP_026931119.1.
- (S)-3-Hydroxyoctanoyl-CoA + NAD+ → 3-Oxooctanoyl-CoA + H+ + NADH in the cytosol. 3-hydroxyacyl-CoA dehydrogenase (3-oxooctanoyl-CoA) (EC 1.1.1.35), encoded by WP_026931119.1.
- Acetyl-CoA + Octanoyl-CoA (n-C8:0CoA) ⇌ 3-Oxodecanoyl-CoA + CoA in the cytosol. Acetyl-CoA C-acyltransferase (octanoyl-CoA) (r) (EC 2.3.1.9), encoded by WP_026929784.1 or WP_026931489.1.
- 3-Oxodecanoyl-CoA + H+ + NADH ⇌ (S)-3-Hydroxydecanoyl-CoA + NAD+ in the cytosol. 3-hydroxyacyl-CoA dehydrogenase (3-oxodecanoyl-CoA) (EC 1.1.1.35), encoded by WP_026930964.1 or WP_026931119.1.
- (S)-3-Hydroxydecanoyl-CoA ⇌ Trans-Dec-2-enoyl-CoA + H2O in the cytosol. 3-hydroxyacyl-CoA dehydratase (3-hydroxydecanoyl-CoA) (EC 4.2.1.74), encoded by WP_026931119.1 or WP_026932236.1 or WP_026932239.1 or WP_035696796.1.
- Decanoyl-CoA (n-C10:0CoA) + FAD ⇌ Trans-Dec-2-enoyl-CoA + FADH2 in the cytosol. Acyl-CoA dehydrogenase (decanoyl-CoA) (EC 1.3.99.3), encoded by WP_026929858.1 or WP_026930022.1 or WP_026931555.1 or WP_026932234.1 or WP_026932235.1.
- (S)-3-Hydroxydecanoyl-CoA + NAD+ → 3-Oxodecanoyl-CoA + H+ + NADH in the cytosol. 3-hydroxyacyl-CoA dehydrogenase (3-oxodecanoyl-CoA) (EC 1.1.1.35), encoded by WP_026931119.1.
- Acetyl-CoA + Dodecanoyl-CoA (n-C12:0CoA) ⇌ 3-Oxotetradecanoyl-CoA + CoA in the cytosol. Acetyl-CoA C-acyltransferase (dodecanoyl-CoA) (r) (EC 2.3.1.9), encoded by WP_026929784.1 or WP_026931489.1.
- 3-Oxotetradecanoyl-CoA + H+ + NADH ⇌ (S)-3-Hydroxytetradecanoyl-CoA + NAD+ in the cytosol. 3-hydroxyacyl-CoA dehydrogenase (3-oxotetradecanoyl-CoA) (EC 1.1.1.35), encoded by WP_026930964.1 or WP_026931119.1.
- (S)-3-Hydroxytetradecanoyl-CoA + NAD+ → 3-Oxotetradecanoyl-CoA + H+ + NADH in the cytosol. 3-hydroxyacyl-CoA dehydrogenase (3-oxotetradecanoyl-CoA) (EC 1.1.1.35), encoded by WP_026931119.1.
- Acetyl-CoA + Tetradecanoyl-CoA (n-C14:0CoA) ⇌ 3-Oxohexadecanoyl-CoA + CoA in the cytosol. Acetyl-CoA C-acyltransferase (tetradecanoyl-CoA) (r) (EC 2.3.1.9), encoded by WP_026929784.1 or WP_026931489.1.
- 3-Oxohexadecanoyl-CoA + H+ + NADH ⇌ (S)-3-Hydroxyhexadecanoyl-CoA + NAD+ in the cytosol. 3-hydroxyacyl-CoA dehydrogenase (3-oxohexadecanoyl-CoA) (EC 1.1.1.35), encoded by WP_026930964.1 or WP_026931119.1.
- (S)-3-Hydroxyhexadecanoyl-CoA + NAD+ → 3-Oxohexadecanoyl-CoA + H+ + NADH in the cytosol. 3-hydroxyacyl-CoA dehydrogenase (3-oxohexadecanoyl-CoA) (EC 1.1.1.35), encoded by WP_026931119.1.
- 3-Oxooctadecanoyl-CoA + CoA ⇌ Acetyl-CoA + Palmitoyl-CoA (n-C16:0CoA) in the cytosol. Acetyl-CoA acyltransferase (hexadecanoyl-CoA), (r), encoded by WP_026931489.1.
- Acetyl-CoA + ATP + Bicarbonate → ADP + H+ + Malonyl-CoA + Phosphate in the cytosol. Acetyl-CoA carboxylase (EC 6.4.1.2), no gene assigned.
- Acyl carrier protein + Malonyl-CoA ⇌ CoA + Malonyl-[acyl-carrier protein] in the cytosol. Malonyl-CoA-ACP transacylase (EC 2.3.1.86), encoded by WP_026929649.1.
- Acetyl-ACP + H+ + Malonyl-[acyl-carrier protein] → Acyl carrier protein + Acetoacetyl-ACP + CO2 in the cytosol. Beta-ketoacyl-ACP synthase (EC 2.3.1.86), encoded by WP_026929648.1.
- Acyl carrier protein + Acetyl-CoA ⇌ Acetyl-ACP + CoA in the cytosol. Acetyl-CoA ACP transacylase (EC 2.3.1.86), encoded by WP_026929648.1.
- Acetyl-CoA + H+ + Malonyl-[acyl-carrier protein] → Acetoacetyl-ACP + CO2 + CoA in the cytosol. Beta-ketoacyl-ACP synthase (2) (EC 2.3.1.180), encoded by WP_026929648.1.
- H+ + Malonyl-[acyl-carrier protein] → Acetyl-ACP + CO2 in the cytosol. Malonyl-ACP decarboxylase (EC 4.1.1.87), encoded by WP_026929646.1 or WP_026929648.1.
- 3-Oxododecanoyl-CoA + CoA → Acetyl-CoA + Decanoyl-CoA (n-C10:0CoA) in the cytosol. Acetyl-CoA C-acyltransferase (decanoyl-CoA) (r) (EC 2.3.1.9), encoded by WP_026929784.1 or WP_026931489.1.
- 3-Oxododecanoyl-CoA + H+ + NADH ⇌ (S)-3-Hydroxydodecanoyl-CoA + NAD+ in the cytosol. 3-hydroxyacyl-CoA dehydrogenase (3-oxododecanoyl-CoA) (EC 1.1.1.35), encoded by WP_026930964.1 or WP_026931119.1.
- (S)-3-Hydroxydodecanoyl-CoA + NAD+ → 3-Oxododecanoyl-CoA + H+ + NADH in the cytosol. 3-hydroxyacyl-CoA dehydrogenase (3-oxododecanoyl-CoA) (EC 1.1.1.35), encoded by WP_026931119.1.
- 3-Oxooctadecanoyl-CoA + H+ + NADH ⇌ (S)-3-Hydroxyoctadecanoyl-CoA + NAD+ in the cytosol. 3-hydroxyacyl-CoA dehydrogenase (3-oxooctadecanoyl-CoA), peroxisomal (EC 1.1.1.35), encoded by WP_026930964.1 or WP_026931119.1.
- (S)-3-Hydroxyoctadecanoyl-CoA + NAD+ → 3-Oxooctadecanoyl-CoA + H+ + NADH in the cytosol. 3-hydroxyacyl-CoA dehydrogenase (3-oxooctadecanoyl-CoA) (EC 1.1.1.35), encoded by WP_026931119.1.